EMBL GEMs Micromonospora chersina DSM 44151: 4 hydroxyphenylacetate catabolism
Organism: Micromonospora chersina DSM 44151
4 reactions and 1 gene.
The model file names no subsystems; reactions are grouped by the subsystem or pathway that their identifiers have in BiGG, VMH, KEGG or MetaCyc, so a group may be only a fragment of its pathway.

1. 4 hydroxyphenylacetate 3 monooxygenase FADH2 (4HOXPACMOF), EC 1.14.14.9
   FADH2 + O2 + 4-Hydroxyphenylacetate → FAD + H2O + 3-4-Dihydroxyphenylacetate  (cytosol)

2. 3 4 dihydroxyphenylacetate 2 3 dioxygenase (DHPDO), EC 1.13.11.15
   O2 + 3-4-Dihydroxyphenylacetate → H+ + 2-Hydroxy-5-carboxymethylmuconate-Semialdehyde  (cytosol)

3. 4 carboxy 2 hydroxymuconate 6 semialdehyde dehydrogenase (CMCMSAD), EC 1.2.1.60
   H2O + NAD+ + 2-Hydroxy-5-carboxymethylmuconate-Semialdehyde → 2 H+ + NADH + 5-Carboxymethyl-2-hydroxymuconate  (cytosol)

4. 5 carboxy 2 oxohept 3 enedioate decarboxylation (OPTCCL)
   H+ + 5-Carboxy-2-oxohept-3-enedioate → CO2 + 2-Hydroxyhepta-2-4-dienedioate  (cytosol)
   Genes: WP_091312593.1